Propanoyl-CoA degradation in Mycobacterium asiaticum

Class: Metabolic intermediate metabolism. Proteins placed by automatic annotation (unreviewed entries).

Sub-pathway: succinyl-CoA from propanoyl-CoA
Step 3 of 3: methylmalonyl-CoA mutase (EC 5.4.99.2). Genes: A5636_19525 (A0A1A3NCZ4)
  (R)-methylmalonyl-CoA = succinyl-CoA [RHEA:22888]
